Organism: Sequoiadendron giganteum
Source: MapMan bin assignment (PLAZA 5.0)

Genes assigned to this bin (5):
SEGI_40254 SEGI_02807 SEGI_27921 SEGI_19035 SEGI_27266

MapMan bin: Cytoskeleton organisation > microtubular network > Kinesin microtubule-based motor protein activities > motor protein (Kinesin-12)
Identifier: 20.1.3.10
Parent bin: Cytoskeleton organisation > microtubular network > Kinesin microtubule-based motor protein activities
